Cell cycle organisation
Cucumis sativus L., MapMan bin assignment (PLAZA 5.0)

Identifier: 13
Child terms with annotated genes: Cell cycle organisation > cell cycle control (93); Cell cycle organisation > DNA replication (81); Cell cycle organisation > mitosis and meiosis (147); Cell cycle organisation > cytokinesis (77); Cell cycle organisation > organellar DNA replication (23); Cell cycle organisation > organelle division (33); Cell cycle organisation > germline development (17)

Cell cycle organisation > cell cycle control (93):
CsaV3_1G034090 CsaV3_6G038710 CsaV3_4G004350 CsaV3_1G004160 CsaV3_7G025920 CsaV3_6G043520 CsaV3_7G032940 CsaV3_6G012330 CsaV3_3G042560 CsaV3_3G010070 CsaV3_2G030100 CsaV3_3G029910 CsaV3_1G001850 CsaV3_6G047810 CsaV3_5G035790 CsaV3_3G014420 CsaV3_4G017320 CsaV3_4G034710 CsaV3_7G008680 CsaV3_4G000140 CsaV3_5G031850 CsaV3_7G016240 CsaV3_2G031640 CsaV3_1G038950 CsaV3_4G037240
CsaV3_6G044060 CsaV3_1G046690 CsaV3_2G035200 CsaV3_2G024890 CsaV3_2G026360 CsaV3_6G045120 CsaV3_6G031550 CsaV3_5G035600 CsaV3_2G028960 CsaV3_5G031210 CsaV3_5G014510 CsaV3_5G008200 CsaV3_3G046660 CsaV3_4G029350 CsaV3_2G006500 CsaV3_2G002160 CsaV3_4G024960 CsaV3_6G010160 CsaV3_5G027140 CsaV3_4G013560 CsaV3_6G038510 CsaV3_1G014150 CsaV3_6G006470 CsaV3_6G041000 CsaV3_4G034820
CsaV3_2G032750 CsaV3_4G037650 CsaV3_2G026460 CsaV3_5G030480 CsaV3_7G023020 CsaV3_7G029010 CsaV3_7G027590 CsaV3_1G042810 CsaV3_3G011030 CsaV3_7G008040 CsaV3_6G013630 CsaV3_4G031270 CsaV3_5G036930 CsaV3_2G005220 CsaV3_5G012990 CsaV3_2G011460 CsaV3_5G025710 CsaV3_4G035020 CsaV3_4G009290 CsaV3_2G029450 CsaV3_6G038250 CsaV3_6G042870 CsaV3_4G024290 CsaV3_4G027460 CsaV3_4G025140
CsaV3_2G025350 CsaV3_6G009080 CsaV3_1G014250 CsaV3_1G031990 CsaV3_1G008200 CsaV3_3G034820 CsaV3_7G028110 CsaV3_2G016420 CsaV3_6G034150 CsaV3_7G033170 CsaV3_6G014430 CsaV3_1G045720 CsaV3_7G008310 CsaV3_6G016910 CsaV3_4G025170 CsaV3_2G019680 CsaV3_3G018270 CsaV3_2G002150

Cell cycle organisation > DNA replication (81):
- CsaV3_1G007180
- CsaV3_2G006800
- CsaV3_5G010590
- CsaV3_7G006750
- CsaV3_5G005010
- CsaV3_3G030760
- CsaV3_5G039570
- CsaV3_3G010270
- CsaV3_7G002300
- CsaV3_6G008170
- CsaV3_7G024470
- CsaV3_6G041210
- CsaV3_5G008180
- CsaV3_4G028050
- CsaV3_3G038830
- CsaV3_6G013110
- CsaV3_4G003460
- CsaV3_1G034410
- CsaV3_2G003500
- CsaV3_3G001070
- CsaV3_3G032200
- CsaV3_5G008820
- CsaV3_7G029940
- CsaV3_6G052450
- CsaV3_6G038390
- CsaV3_3G022530
- CsaV3_6G039760
- CsaV3_4G031600
- CsaV3_1G006150
- CsaV3_7G026150
- CsaV3_1G032270
- CsaV3_3G022540
- CsaV3_4G023800
- CsaV3_6G002240
- CsaV3_2G010800
- CsaV3_6G051630
- CsaV3_2G016060
- CsaV3_2G028020
- CsaV3_2G031270
- CsaV3_7G000210
- CsaV3_3G043220
- CsaV3_7G029870
- CsaV3_2G016500
- CsaV3_6G016310
- CsaV3_2G013600
- CsaV3_6G014890
- CsaV3_6G000620
- CsaV3_3G032880
- CsaV3_1G038240
- CsaV3_1G031640
- CsaV3_1G013770
- CsaV3_7G032580
- CsaV3_6G014300
- CsaV3_4G034020
- CsaV3_3G046980
- CsaV3_5G035370
- CsaV3_4G024390
- CsaV3_2G001260
- CsaV3_1G007580
- CsaV3_4G033030
- CsaV3_1G002970
- CsaV3_3G003530
- CsaV3_3G032050
- CsaV3_6G001830
- CsaV3_7G024450
- CsaV3_7G034530
- CsaV3_3G004550
- CsaV3_6G041830
- CsaV3_6G016740
- CsaV3_6G016510
- CsaV3_1G046580
- CsaV3_6G038660
- CsaV3_3G037350
- CsaV3_3G035520
- CsaV3_6G053180
- CsaV3_4G009680
- CsaV3_1G039230
- CsaV3_6G034260
- CsaV3_7G008780
- CsaV3_3G008790
- CsaV3_5G005690

Cell cycle organisation > mitosis and meiosis (147):
CsaV3_7G031230, CsaV3_1G000400, CsaV3_6G044070, CsaV3_5G036000, CsaV3_3G031030, CsaV3_1G013340, CsaV3_3G001070, CsaV3_3G009800, CsaV3_5G025650, CsaV3_6G047310, CsaV3_UNG088690, CsaV3_4G008200, CsaV3_2G007610, CsaV3_7G000690, CsaV3_6G003070, CsaV3_2G009520, CsaV3_UNG075600, CsaV3_1G031640, CsaV3_2G024630, CsaV3_UNG088700, CsaV3_2G033030, CsaV3_6G012840, CsaV3_7G033010, CsaV3_1G012120, CsaV3_3G037350,
CsaV3_7G028190, CsaV3_4G024810, CsaV3_5G001230, CsaV3_5G025110, CsaV3_3G032410, CsaV3_1G045710, CsaV3_4G028330, CsaV3_6G008680, CsaV3_3G017010, CsaV3_7G025320, CsaV3_1G003350, CsaV3_6G001130, CsaV3_5G004390, CsaV3_1G045470, CsaV3_UNG214460, CsaV3_4G023280, CsaV3_2G033200, CsaV3_2G010390, CsaV3_3G016100, CsaV3_5G003380, CsaV3_3G046980, CsaV3_UNG233270, CsaV3_5G034170, CsaV3_7G005850, CsaV3_4G000390,
CsaV3_7G033280, CsaV3_5G027630, CsaV3_4G007570, CsaV3_3G011330, CsaV3_5G036390, CsaV3_UNG067560, CsaV3_1G009910, CsaV3_7G026800, CsaV3_5G036480, CsaV3_5G026770, CsaV3_1G037210, CsaV3_UNG200520, CsaV3_7G031920, CsaV3_5G001220, CsaV3_1G014310, CsaV3_3G037920, CsaV3_1G038120, CsaV3_1G040040, CsaV3_2G021060, CsaV3_4G007910, CsaV3_3G021940, CsaV3_6G039130, CsaV3_5G030550, CsaV3_3G009520, CsaV3_5G002400,
CsaV3_3G039390, CsaV3_3G004590, CsaV3_6G017350, CsaV3_5G010260, CsaV3_3G033440, CsaV3_1G000900, CsaV3_3G040360, CsaV3_UNG225770, CsaV3_6G022300, CsaV3_4G030530, CsaV3_4G026470, CsaV3_1G007510, CsaV3_5G023250, CsaV3_5G037180, CsaV3_1G008170, CsaV3_3G049940, CsaV3_2G025450, CsaV3_5G025240, CsaV3_4G030040, CsaV3_7G024700, CsaV3_5G035370, CsaV3_1G008850, CsaV3_6G005860, CsaV3_4G037720, CsaV3_UNG044290,
CsaV3_6G032190, CsaV3_5G023940, CsaV3_6G042140, CsaV3_3G000010, CsaV3_1G015470, CsaV3_3G012860, CsaV3_7G005870, CsaV3_3G048690, CsaV3_2G009440, CsaV3_1G015330, CsaV3_5G040440, CsaV3_6G032180, CsaV3_3G010730, CsaV3_1G037190, CsaV3_6G045820, CsaV3_1G001290, CsaV3_3G044350, CsaV3_1G024160, CsaV3_2G024870, CsaV3_7G018280, CsaV3_3G042790, CsaV3_4G010540, CsaV3_3G018800, CsaV3_3G008890, CsaV3_UNG044300,
CsaV3_2G034150, CsaV3_1G003130, CsaV3_4G028210, CsaV3_2G008370, CsaV3_3G021130, CsaV3_2G032450, CsaV3_1G002970, CsaV3_2G019700, CsaV3_1G012270, CsaV3_5G010370, CsaV3_2G034670, CsaV3_5G027240, CsaV3_2G001260, CsaV3_3G000200, CsaV3_4G010560, CsaV3_4G008740, CsaV3_7G011380, CsaV3_3G019190, CsaV3_UNG067570, CsaV3_3G001180, CsaV3_1G030810, CsaV3_7G017280

Cell cycle organisation > cytokinesis (77):
CsaV3_1G040690, CsaV3_2G011400, CsaV3_3G022850, CsaV3_3G028850, CsaV3_3G049560, CsaV3_2G035590, CsaV3_5G027690, CsaV3_2G030160, CsaV3_6G000830, CsaV3_4G007510, CsaV3_1G006080, CsaV3_1G033530, CsaV3_3G034220, CsaV3_1G046540, CsaV3_6G013640, CsaV3_6G002270, CsaV3_4G023390, CsaV3_3G013990, CsaV3_7G034810, CsaV3_3G002170, CsaV3_5G038540, CsaV3_1G005310, CsaV3_1G012740, CsaV3_3G008540, CsaV3_5G005380,
CsaV3_6G021780, CsaV3_4G031180, CsaV3_1G006910, CsaV3_3G014080, CsaV3_6G038320, CsaV3_3G046920, CsaV3_6G005560, CsaV3_6G006180, CsaV3_2G005240, CsaV3_1G003000, CsaV3_3G011160, CsaV3_6G017210, CsaV3_5G028210, CsaV3_5G026080, CsaV3_5G029230, CsaV3_6G052730, CsaV3_2G005250, CsaV3_2G012640, CsaV3_1G046660, CsaV3_3G014300, CsaV3_2G001810, CsaV3_6G032360, CsaV3_2G001350, CsaV3_3G030420, CsaV3_5G002510,
CsaV3_6G052280, CsaV3_2G014220, CsaV3_6G018500, CsaV3_3G035710, CsaV3_1G011320, CsaV3_1G011890, CsaV3_6G000910, CsaV3_7G025450, CsaV3_3G048430, CsaV3_3G010360, CsaV3_6G007150, CsaV3_3G016350, CsaV3_3G021710, CsaV3_3G004740, CsaV3_1G004510, CsaV3_5G002290, CsaV3_5G006870, CsaV3_2G011890, CsaV3_3G003370, CsaV3_5G034150, CsaV3_4G013350, CsaV3_6G043540, CsaV3_6G000140, CsaV3_5G005350, CsaV3_7G032910,
CsaV3_3G018220, CsaV3_4G006670

Cell cycle organisation > organellar DNA replication (23):
- CsaV3_1G006450
- CsaV3_1G037560
- CsaV3_1G038450
- CsaV3_2G001420
- CsaV3_2G001430
- CsaV3_2G022190
- CsaV3_2G028210
- CsaV3_2G033430
- CsaV3_3G005270
- CsaV3_3G011610
- CsaV3_3G023430
- CsaV3_3G047220
- CsaV3_4G027610
- CsaV3_4G029550
- CsaV3_4G029900
- CsaV3_4G037320
- CsaV3_5G013670
- CsaV3_5G039450
- CsaV3_6G035790
- CsaV3_6G036290
- CsaV3_6G038840
- CsaV3_7G021520
- CsaV3_7G027620

Cell cycle organisation > organelle division (33):
- CsaV3_1G006960
- CsaV3_1G015020
- CsaV3_1G015940
- CsaV3_1G032660
- CsaV3_1G043230
- CsaV3_2G014470
- CsaV3_2G028520
- CsaV3_2G029290
- CsaV3_3G004580
- CsaV3_3G009270
- CsaV3_3G012480
- CsaV3_3G021850
- CsaV3_3G030630
- CsaV3_3G033280
- CsaV3_3G037240
- CsaV3_3G037510
- CsaV3_4G014740
- CsaV3_4G027830
- CsaV3_4G037540
- CsaV3_5G001080
- CsaV3_5G002730
- CsaV3_5G017370
- CsaV3_5G025150
- CsaV3_5G033110
- CsaV3_6G002460
- CsaV3_6G005800
- CsaV3_6G015830
- CsaV3_6G037120
- CsaV3_6G040670
- CsaV3_7G000410
- CsaV3_7G006040
- CsaV3_7G007070
- CsaV3_7G010190

Cell cycle organisation > germline development (17):
CsaV3_1G013940, CsaV3_1G028660, CsaV3_1G043600, CsaV3_2G010300, CsaV3_3G002680, CsaV3_3G002830, CsaV3_3G017990, CsaV3_3G038260, CsaV3_4G000640, CsaV3_4G004130, CsaV3_5G003200, CsaV3_6G002570, CsaV3_6G005210, CsaV3_6G008660, CsaV3_6G010150, CsaV3_6G015100, CsaV3_7G001810
